Organism: Microbulbifer aggregans. Proteins placed by automatic annotation (unreviewed entries).

Other members. Genes: lspA (AUP74_01431, A0A1C9W6V7)

Pathway: lipoprotein biosynthesis (signal peptide cleavage) (protein modification) in Microbulbifer aggregans.
